AMP biosynthesis via salvage pathway in Duganella callida

Class: Purine metabolism. Proteins placed by automatic annotation (unreviewed entries).

Sub-pathway: AMP from ADP
Step 1 of 1: adenylate kinase (EC 2.7.4.3). Genes: adk (E4L98_19830, A0A4Y9S8C9)
  AMP + ATP = 2 ADP [RHEA:12973]
